Organism: Streptomyces typhae. Proteins placed by automatic annotation (unreviewed entries).

Sub-pathway: (S)-allantoin from urate
Step 1 of 3: factor independent urate hydroxylase (EC 1.7.3.3). Genes: pucL (GPA10_16070, A0A6L6WVT1)
  urate + O2 + H2O = 5-hydroxyisourate + H2O2 [RHEA:21368]

Pathway: urate degradation (purine metabolism) in Streptomyces typhae.
